One subsystem of EMBL GEMs Pseudonocardia oroxyli CGMCC 4 3143, a genome-scale metabolic model of Pseudonocardia oroxyli CGMCC 4 3143: 11 reactions and 16 genes.
The model file names no subsystems; reactions are grouped by the subsystem or pathway that their identifiers have in BiGG, VMH, KEGG or MetaCyc, so a group may be only a fragment of its pathway.

- Nicotinamide adenine dinucleotide phosphate + Beta D glucose 6 phosphate => 6-phospho-D-glucono-1,5-lactone + H+ + Nicotinamide adenine dinucleotide phosphate - reduced in the cytosol. Beta-D-Glucose-6-phosphate NADP+ 1-oxoreductase (EC 1.1.1.49), encoded by WP_093075102.1 or WP_093085358.1.
- D-Glucose 6-phosphate + Nicotinamide adenine dinucleotide phosphate <=> 6-phospho-D-glucono-1,5-lactone + H+ + Nicotinamide adenine dinucleotide phosphate - reduced in the cytosol. Glucose 6-phosphate dehydrogenase (EC 1.1.1.49), encoded by WP_093075102.1 or WP_093075148.1 or WP_093077862.1 or WP_093085358.1.
- 6-phospho-D-glucono-1,5-lactone + H2O => 6-Phospho-D-gluconate + H+ in the cytosol. 6-phosphogluconolactonase (EC 3.1.1.31), encoded by WP_093077868.1.
- 6-Phospho-D-gluconate => 2-Dehydro-3-deoxy-D-gluconate 6-phosphate + H2O in the cytosol. 6-phosphogluconate dehydratase (EC 4.2.1.12), encoded by WP_093085360.1.
- 2-Dehydro-3-deoxy-D-gluconate 6-phosphate => Glyceraldehyde 3-phosphate + Pyruvate in the cytosol. 2-dehydro-3-deoxy-phosphogluconate aldolase (EC 4.1.2.55), encoded by WP_093085363.1.
- Glyceraldehyde 3-phosphate + Sedoheptulose 7-phosphate <=> D-Erythrose 4-phosphate + D-Fructose 6-phosphate in the cytosol. Transaldolase (EC 2.2.1.2), encoded by WP_093077856.1.
- D-Erythrose 4-phosphate + D-Xylulose 5-phosphate <=> D-Fructose 6-phosphate + Glyceraldehyde 3-phosphate in the cytosol. Transketolase (EC 2.2.1.1), encoded by WP_093077853.1 or (WP_093087486.1 and WP_093087488.1).
- Alpha-D-Ribose 5-phosphate + D-Xylulose 5-phosphate <=> Glyceraldehyde 3-phosphate + Sedoheptulose 7-phosphate in the cytosol. Transketolase (EC 2.2.1.1), encoded by WP_093077853.1 or (WP_093087486.1 and WP_093087488.1).
- 6-Phospho-D-gluconate + Nicotinamide adenine dinucleotide phosphate => CO2 + Nicotinamide adenine dinucleotide phosphate - reduced + D-Ribulose 5-phosphate in the cytosol. Phosphogluconate dehydrogenase (EC 1.1.1.44), encoded by WP_093075145.1 or WP_093080723.1 or WP_093087343.1.
- D-Ribulose 5-phosphate <=> D-Xylulose 5-phosphate in the cytosol. Ribulose 5-phosphate 3-epimerase (EC 5.1.3.1), encoded by WP_093078525.1.
- Alpha-D-Ribose 5-phosphate <=> D-Ribulose 5-phosphate in the cytosol. Ribose-5-phosphate isomerase (EC 5.3.1.6), encoded by WP_093088935.1.

Genes: WP_093085363.1, WP_093085360.1, WP_093075102.1, WP_093085358.1, WP_093075148.1, WP_093077862.1, WP_093075145.1, WP_093080723.1, WP_093087343.1, WP_093077868.1, WP_093078525.1, WP_093088935.1, WP_093077856.1, WP_093077853.1, WP_093087486.1, WP_093087488.1

Subsystem: Pentose phosphate pathway